Lipoprotein biosynthesis (N-acyl transfer) in Ferrimonas sediminicola

Class: Protein modification. Proteins placed by automatic annotation (unreviewed entries).

Member: apolipoprotein N-acyltransferase (EC 2.3.1.269). Genes: lnt (FCL40_09160, A0A4U1BHI1)
  N-terminal S-1,2-diacyl-sn-glyceryl-L-cysteinyl-[lipoprotein] + a glycerophospholipid = N-acyl-S-1,2-diacyl-sn-glyceryl-L-cysteinyl-[lipoprotein] + a 2-acyl-sn-glycero-3-phospholipid + H(+) [RHEA:48228]
